# Protein modification > phosphorylation > protein serine/threonine phosphatase superfamily > PPM/PP2C Mn/Mg-dependent phosphatase families > clade G phosphatase (DBP)

Organism: Saccharum spontaneum
Source: MapMan bin assignment (PLAZA 5.0)

Genes assigned to this bin (24):
Sspon.01G0040480-1B, Sspon.07G0014030-4D, Sspon.08G0022960-1B, Sspon.08G0022970-1P, Sspon.08G0022970-2D, Sspon.07G0014030-2B, Sspon.08G0006590-2B, Sspon.04G0001440-3C, Sspon.08G0022970-1T, Sspon.04G0001440-1A, Sspon.03G0015730-2B, Sspon.07G0014030-1P, Sspon.07G0014030-3C, Sspon.08G0006590-3C, Sspon.08G0022970-1B, Sspon.08G0006590-1A, Sspon.04G0001440-2B, Sspon.04G0001440-4D, Sspon.08G0006590-4D, Sspon.01G0013700-3D, Sspon.03G0015730-1A, Sspon.03G0015730-3C, Sspon.01G0013700-2C, Sspon.01G0013700-1A

Identifier: 18.4.25.2.7
Parent bin: Protein modification > phosphorylation > protein serine/threonine phosphatase superfamily > PPM/PP2C Mn/Mg-dependent phosphatase families
